Organism: Solanum tuberosum
Source: MapMan bin assignment (Mercator4 v7, UniTato)

2 (1):
Soltu.DM.11G003060

Motility factor *(CHUP) (1):
Soltu.DM.05G002480

Actin filament reorganisation (10):
Soltu.DM.02G026230, Soltu.DM.04G033750, Soltu.DM.04G034990, Soltu.DM.05G015710, Soltu.DM.07G009300, Soltu.DM.07G012250, Soltu.DM.08G012720, Soltu.DM.08G029520, Soltu.DM.10G001460, Soltu.DM.12G005720

MapMan bin: Cytoskeleton organisation > plastid movement
Identifier: 20.5
Parent bin: Cytoskeleton organisation
Child terms with annotated genes: 20 > 5 > 2 (1); Cytoskeleton organisation > plastid movement > motility factor *(CHUP) (1); Cytoskeleton organisation > plastid movement > actin filament reorganisation (10)
